Pathway: Biosynthesis of unsaturated fatty acids - Rhodovulum sp. P5
KEGG pathway rhc01040
Organism: Rhodovulum sp. P5 (Prokaryotes > Bacteria > Alphaproteobacteria > Rhodovulum)
Projected from a reference pathway through KEGG orthologs, so not all of it need apply to this organism.
Class: Metabolism > Lipid metabolism

Reactions:
* Palmitoyl-CoA => Hexadecanoic acid. Palmitoyl-CoA + H2O <=> CoA + Hexadecanoic acid (R01274, EC 3.1.2.2, 3.1.2.-). Catalysed by acyl-CoA thioesterase I: RGUI_2033; acyl-CoA thioesterase: RGUI_3755.
